Phosphatidylethanolamine biosynthesis in Chitinophaga oryziterrae

Class: Phospholipid metabolism. Proteins placed by automatic annotation (unreviewed entries).

Sub-pathway: phosphatidylethanolamine from CDP-diacylglycerol
Step 2 of 2: phosphatidylserine decarboxylase (EC 4.1.1.65). Genes: psd (GO495_18125, A0A6N8JB90)
  a 1,2-diacyl-sn-glycero-3-phospho-L-serine + H(+) = a 1,2-diacyl-sn-glycero-3-phosphoethanolamine + CO2 [RHEA:20828]
